EMBL GEMs Collinsella bouchesdurhonensis Marseille P3296: Pyrimidine metabolism
Organism: Collinsella bouchesdurhonensis Marseille P3296
3 reactions and 2 genes.
The model file names no subsystems; reactions are grouped by the subsystem or pathway that their identifiers have in BiGG, VMH, KEGG or MetaCyc, so a group may be only a fragment of its pathway.

- DCMP + H+ + H2O ⇌ DUMP + Ammonium in the cytosol. DCMP deaminase (EC 3.5.4.12), encoded by BQ9843_RS00745.
- Cytidine + ITP → CMP + H+ + IDP in the cytosol. ITP:cytidine 5'-phosphotransferase (EC 2.7.1.48), encoded by udk.
- ITP + Uridine → H+ + IDP + UMP in the cytosol. Uridine kinase (ITP:Uridine) (EC 2.7.1.48), encoded by udk.